Phosphatidylethanolamine biosynthesis in Commensalibacter intestini

Class: Phospholipid metabolism. Proteins placed by automatic annotation (unreviewed entries).

Sub-pathway: phosphatidylethanolamine from CDP-diacylglycerol
Step 2 of 2: phosphatidylserine decarboxylase (EC 4.1.1.65). Genes: psd (HK18_09660, A0A251ZUF1)
  a 1,2-diacyl-sn-glycero-3-phospho-L-serine + H(+) = a 1,2-diacyl-sn-glycero-3-phosphoethanolamine + CO2 [RHEA:20828]
